RNA processing > mRNA silencing > transacting siRNA pathway > ssRNA polymerase (RDR6)
Setaria viridis, MapMan bin assignment (PLAZA 5.0)

Identifier: 16.9.1.1
Parent bin: RNA processing > mRNA silencing > transacting siRNA pathway

Genes assigned to this bin (3):
- LOC117859987 (probable RNA-dependent RNA polymerase SHL2)
- LOC117857969 (probable RNA-dependent RNA polymerase SHL2)
- LOC117860364 (probable RNA-dependent RNA polymerase SHL2)
